One subsystem of EMBL GEMs Acidovorax radicis N35, a genome-scale metabolic model of Acidovorax radicis N35: 3 reactions and 3 genes.
The model file names no subsystems; reactions are grouped by the subsystem or pathway that their identifiers have in BiGG, VMH, KEGG or MetaCyc, so a group may be only a fragment of its pathway.

- L-Homoserine + NAD+ <-> L-Aspartate 4-semialdehyde + H+ + NADH in the cytosol. HSDx (EC 1.1.1.3), encoded by WP_010463854.1.
- L-Allo-threonine -> Acetaldehyde + Glycine in the cytosol. L-allo-Threonine Aldolase (EC 4.1.2.5), encoded by WP_010457815.1 or WP_010463042.1.
- L-Threonine -> Acetaldehyde + Glycine in the cytosol. Threonine aldolase (EC 4.1.2.5), encoded by WP_010457815.1 or WP_010463042.1.

Genes: WP_010463854.1, WP_010457815.1, WP_010463042.1

Subsystem: Glycine, serine, alanine, and threonine metabolism